IMP biosynthesis via de novo pathway in Sphingomonas aurantiaca

Class: Purine metabolism. Proteins placed by automatic annotation (unreviewed entries).

Sub-pathway: IMP from 5-formamido-1-(5-phospho-D-ribosyl)imidazole-4-carboxamide
Step 1 of 1: IMP cyclohydrolase (EC 3.5.4.10); phosphoribosylaminoimidazolecarboxamide formyltransferase (EC 2.1.2.3). Genes: purH (C8J26_0424, A0A2T5GS46)
  IMP + H2O = 5-formamido-1-(5-phospho-D-ribosyl)imidazole-4-carboxamide [RHEA:18445]
  (6R)-10-formyltetrahydrofolate + 5-amino-1-(5-phospho-beta-D-ribosyl)imidazole-4-carboxamide = 5-formamido-1-(5-phospho-D-ribosyl)imidazole-4-carboxamide + (6S)-5,6,7,8-tetrahydrofolate [RHEA:22192]

Sub-pathway: N(1)-(5-phospho-D-ribosyl)glycinamide from 5-phospho-alpha-D-ribose 1-diphosphate
Step 1 of 2: amidophosphoribosyltransferase (EC 2.4.2.14). Genes: purF (C8J26_3272, A0A2T5GI21)
  5-phospho-beta-D-ribosylamine + L-glutamate + diphosphate = 5-phospho-alpha-D-ribose 1-diphosphate + L-glutamine + H2O [RHEA:14905]
Step 2 of 2: phosphoribosylamine--glycine ligase (EC 6.3.4.13). Genes: purD (C8J26_0315, A0A2T5GRT6)
  5-phospho-beta-D-ribosylamine + glycine + ATP = N(1)-(5-phospho-beta-D-ribosyl)glycinamide + ADP + phosphate + H(+) [RHEA:17453]

Sub-pathway: N(2)-formyl-N(1)-(5-phospho-D-ribosyl)glycinamide from N(1)-(5-phospho-D-ribosyl)glycinamide (10-formyl THF route)
Step 1 of 1: phosphoribosylglycinamide formyltransferase 1 (EC 2.1.2.2). Genes: purN (C8J26_3319, A0A2T5GI51)
  N(1)-(5-phospho-beta-D-ribosyl)glycinamide + (6R)-10-formyltetrahydrofolate = N(2)-formyl-N(1)-(5-phospho-beta-D-ribosyl)glycinamide + (6S)-5,6,7,8-tetrahydrofolate + H(+) [RHEA:15053]

Sub-pathway: 5-amino-1-(5-phospho-D-ribosyl)imidazole from N(2)-formyl-N(1)-(5-phospho-D-ribosyl)glycinamide
Step 1 of 2: phosphoribosylformylglycinamidine synthase (EC 6.3.5.3). Genes: purS (C8J26_3237, A0A2T5GHW3), purL (C8J26_1277, A0A2T5GNS0)
  N(2)-formyl-N(1)-(5-phospho-beta-D-ribosyl)glycinamide + L-glutamine + ATP + H2O = 2-formamido-N(1)-(5-O-phospho-beta-D-ribosyl)acetamidine + L-glutamate + ADP + phosphate + H(+) [RHEA:17129]
Step 1 of 2: phosphoribosylformylglycinamidine synthase (EC 6.3.5.3); glutaminase (EC 3.5.1.2). Genes: purQ (C8J26_3236, A0A2T5GHV7)
  N(2)-formyl-N(1)-(5-phospho-beta-D-ribosyl)glycinamide + L-glutamine + ATP + H2O = 2-formamido-N(1)-(5-O-phospho-beta-D-ribosyl)acetamidine + L-glutamate + ADP + phosphate + H(+) [RHEA:17129]
  L-glutamine + H2O = L-glutamate + NH4(+) [RHEA:15889]
Step 2 of 2: phosphoribosylformylglycinamidine cyclo-ligase (EC 6.3.3.1). Genes: purM (C8J26_3320, A0A2T5GI35)
  2-formamido-N(1)-(5-O-phospho-beta-D-ribosyl)acetamidine + ATP = 5-amino-1-(5-phospho-beta-D-ribosyl)imidazole + ADP + phosphate + H(+) [RHEA:23032]

Sub-pathway: 5-amino-1-(5-phospho-D-ribosyl)imidazole-4-carboxylate from 5-amino-1-(5-phospho-D-ribosyl)imidazole (N5-CAIR route)
Step 1 of 2: 5-(carboxyamino)imidazole ribonucleotide synthase (EC 6.3.4.18). Genes: purK (C8J26_0296, A0A2T5GRU5)
  5-amino-1-(5-phospho-beta-D-ribosyl)imidazole + hydrogencarbonate + ATP = 5-carboxyamino-1-(5-phospho-D-ribosyl)imidazole + ADP + phosphate + 2 H(+) [RHEA:19317]
Step 2 of 2: 5-(carboxyamino)imidazole ribonucleotide mutase (EC 5.4.99.18). Genes: purE (C8J26_0295, A0A2T5GRS3)
  5-carboxyamino-1-(5-phospho-D-ribosyl)imidazole + H(+) = 5-amino-1-(5-phospho-D-ribosyl)imidazole-4-carboxylate [RHEA:13193]

Sub-pathway: 5-amino-1-(5-phospho-D-ribosyl)imidazole-4-carboxamide from 5-amino-1-(5-phospho-D-ribosyl)imidazole-4-carboxylate
Step 1 of 2: phosphoribosylaminoimidazolesuccinocarboxamide synthase (EC 6.3.2.6). Genes: purC (C8J26_3238, A0A2T5GHX3)
  5-amino-1-(5-phospho-D-ribosyl)imidazole-4-carboxylate + L-aspartate + ATP = (2S)-2-[5-amino-1-(5-phospho-beta-D-ribosyl)imidazole-4-carboxamido]succinate + ADP + phosphate + 2 H(+) [RHEA:22628]
Step 2 of 2: adenylosuccinate lyase (EC 4.3.2.2). Genes: C8J26_2168 (A0A2T5GM92)
  N(6)-(1,2-dicarboxyethyl)-AMP = fumarate + AMP [RHEA:16853]
  (2S)-2-[5-amino-1-(5-phospho-beta-D-ribosyl)imidazole-4-carboxamido]succinate = 5-amino-1-(5-phospho-beta-D-ribosyl)imidazole-4-carboxamide + fumarate [RHEA:23920]
